Pathway: Folate biosynthesis - Tropicibacter oceani
KEGG pathway try00790
Organism: Tropicibacter oceani (Prokaryotes > Bacteria > Alphaproteobacteria > Tropicibacter)
The steps and any description are KEGG's general ones. This genome's genes are matched to them by orthology.
Class: Metabolism > Metabolism of cofactors and vitamins

## Molybdenum cofactor biosynthesis, GTP => molybdenum cofactor (module M00880, complete in this genome)
(1) GTP => (8S)-3',8-Cyclo-7,8-dihydroguanosine 5'-triphosphate. GTP + S-Adenosyl-L-methionine + Reduced acceptor <=> (8S)-3',8-Cyclo-7,8-dihydroguanosine 5'-triphosphate + 5'-Deoxyadenosine + L-Methionine + Acceptor (R09394, EC 4.1.99.22). Catalysed by GTP 3',8-cyclase: moaA (QF118_11335).
(2) (8S)-3',8-Cyclo-7,8-dihydroguanosine 5'-triphosphate => Precursor Z. (8S)-3',8-Cyclo-7,8-dihydroguanosine 5'-triphosphate + H2O <=> Precursor Z + Diphosphate (R11372, EC 4.6.1.17). Catalysed by cyclic pyranopterin monophosphate synthase: moaC (QF118_14600).
(3) Precursor Z => Molybdopterin. Precursor Z + 2 Thiocarboxy-[sulfur-carrier protein] <=> Molybdopterin + 2 Sulfur-carrier protein (R09395, EC 2.8.1.12). Catalysed by molybdopterin synthase catalytic subunit: QF118_05120.
(4) Molybdopterin => Adenylated molybdopterin. ATP + Molybdopterin <=> Diphosphate + Adenylated molybdopterin (R09726, EC 2.7.7.75). Catalysed by molybdopterin adenylyltransferase: moaB (QF118_04485).
(5) Adenylated molybdopterin => Molybdoenzyme molybdenum cofactor. Adenylated molybdopterin + Molybdate <=> Molybdoenzyme molybdenum cofactor + AMP + H2O (R09735, EC 2.10.1.1). Catalysed by molybdopterin molybdotransferase: QF118_04585, QF118_14605, QF118_17230.

## Tetrahydrofolate biosynthesis, GTP => THF (module M00126, partly present)
(1) GTP => Formamidopyrimidine nucleoside triphosphate. GTP + H2O <=> Formamidopyrimidine nucleoside triphosphate (R00428, EC 3.5.4.16). Catalysed by GTP cyclohydrolase IB: folE2 (QF118_10135).
(2) Formamidopyrimidine nucleoside triphosphate => 2,5-Diaminopyrimidine nucleoside triphosphate. Formamidopyrimidine nucleoside triphosphate + H2O <=> 2,5-Diaminopyrimidine nucleoside triphosphate + Formate (R05046, EC 3.5.4.16). Catalysed by GTP cyclohydrolase IB: folE2.
(3) 2,5-Diaminopyrimidine nucleoside triphosphate <=> 2,5-Diamino-6-(5'-triphosphoryl-3',4'-trihydroxy-2'-oxopentyl)-amino-4-oxopyrimidine (R05048, EC 3.5.4.16). Catalysed by GTP cyclohydrolase IB: folE2.
(4) 2,5-Diamino-6-(5'-triphosphoryl-3',4'-trihydroxy-2'-oxopentyl)-amino-4-oxopyrimidine => 7,8-Dihydroneopterin 3'-triphosphate. 7,8-Dihydroneopterin 3'-triphosphate + H2O <=> 2,5-Diamino-6-(5'-triphosphoryl-3',4'-trihydroxy-2'-oxopentyl)-amino-4-oxopyrimidine (R04639, EC 3.5.4.16). Catalysed by GTP cyclohydrolase IB: folE2.
(5) 7,8-Dihydroneopterin 3'-triphosphate => Dihydroneopterin phosphate. Reaction R04638. No gene is listed for this step.
(6) Dihydroneopterin phosphate => 7,8-Dihydroneopterin. Reaction R04621. No gene is listed for this step.
(7) 7,8-Dihydroneopterin => 6-(Hydroxymethyl)-7,8-dihydropterin. 7,8-Dihydroneopterin <=> Glycolaldehyde + 6-(Hydroxymethyl)-7,8-dihydropterin (R03504, EC 4.1.2.25). Catalysed by 7,8-dihydroneopterin aldolase/epimerase/oxygenase: QF118_09885.
(8) 6-(Hydroxymethyl)-7,8-dihydropterin => 6-Hydroxymethyl-7,8-dihydropterin diphosphate. ATP + 6-(Hydroxymethyl)-7,8-dihydropterin <=> AMP + 6-Hydroxymethyl-7,8-dihydropterin diphosphate (R03503, EC 2.7.6.3). Catalysed by 2-amino-4-hydroxy-6-hydroxymethyldihydropteridine diphosphokinase: folK (QF118_05195).
(9) From the product of step 7: 6-(Hydroxymethyl)-7,8-dihydropterin => Dihydropteroate. 6-(Hydroxymethyl)-7,8-dihydropterin + 4-Aminobenzoate <=> Dihydropteroate + H2O (R03066, EC 2.5.1.15). Catalysed by dihydropteroate synthase: folP (QF118_09880).
(10) From the product of step 8: 6-Hydroxymethyl-7,8-dihydropterin diphosphate => Dihydropteroate. 6-Hydroxymethyl-7,8-dihydropterin diphosphate + 4-Aminobenzoate <=> Diphosphate + Dihydropteroate (R03067, EC 2.5.1.15). Catalysed by dihydropteroate synthase: folP.
(11) Dihydropteroate => Dihydrofolate. ATP + Dihydropteroate + L-Glutamate <=> ADP + Orthophosphate + Dihydrofolate (R02237, EC 6.3.2.12, 6.3.2.17). Catalysed by dihydrofolate synthase / folylpolyglutamate synthase: QF118_01245.
(12) Dihydrofolate <=> Tetrahydrofolate. Tetrahydrofolate + NAD+ <=> Dihydrofolate + NADH + H+ (R00936, EC 1.5.1.3). Catalysed by dihydrofolate reductase: QF118_07760. Alternatively: Tetrahydrofolate + NADP+ <=> Dihydrofolate + NADPH + H+ (R00939, EC 1.5.1.3). Catalysed by dihydrofolate reductase: QF118_07760.

## Further reactions
- GTP => 2,5-Diamino-6-(5-phospho-D-ribosylamino)pyrimidin-4(3H)-one. GTP + 4 H2O <=> Formate + 2,5-Diamino-6-(5-phospho-D-ribosylamino)pyrimidin-4(3H)-one + 2 Orthophosphate (R00425, EC 3.5.4.25). Catalysed by GTP cyclohydrolase II: ribA (QF118_00155); 3,4-dihydroxy 2-butanone 4-phosphate synthase / GTP cyclohydrolase II: ribB (QF118_16135).
- 7,8-Dihydroneopterin => 7,8-Dihydroxanthopterin. 7,8-Dihydroneopterin + Oxygen <=> 7,8-Dihydroxanthopterin + Formate + Glycolaldehyde (R11037, EC 1.13.11.81). Catalysed by 7,8-dihydroneopterin aldolase/epimerase/oxygenase: QF118_09885.
- 7,8-Dihydroneopterin <=> 7,8-Dihydromonapterin (R11073, EC 5.1.99.8). Catalysed by 7,8-dihydroneopterin aldolase/epimerase/oxygenase: QF118_09885.
- Dihydrofolate <=> Folate. Dihydrofolate + NAD+ <=> Folate + NADH + H+ (R02235, EC 1.5.1.3). Catalysed by dihydrofolate reductase: QF118_07760.
- Folate => Tetrahydrofolate. Tetrahydrofolate + 2 NAD+ <=> Folate + 2 NADH + 2 H+ (R00937, EC 1.5.1.3). Catalysed by dihydrofolate reductase: QF118_07760.
- Tetrahydrofolate <=> THF-L-glutamate. ATP + Tetrahydrofolate + L-Glutamate <=> ADP + Orthophosphate + THF-L-glutamate (R00942, EC 6.3.2.17). Catalysed by dihydrofolate synthase / folylpolyglutamate synthase: QF118_01245.
- Folate => Tetrahydrofolate. Tetrahydrofolate + 2 NADP+ <=> Folate + 2 NADPH + 2 H+ (R00940, EC 1.5.1.3). Catalysed by dihydrofolate reductase: QF118_07760.
- Dihydrofolate <=> Folate. Dihydrofolate + NADP+ <=> Folate + NADPH + H+ (R02236, EC 1.5.1.3). Catalysed by dihydrofolate reductase: QF118_07760.
- 4a-Hydroxytetrahydrobiopterin => Dihydrobiopterin. 4a-Hydroxytetrahydrobiopterin <=> Dihydrobiopterin + H2O (R04734, EC 4.2.1.96). Catalysed by 4a-hydroxytetrahydrobiopterin dehydratase: QF118_05025.
- 7,8-Dihydrobiopterin => Tetrahydrobiopterin. Tetrahydrobiopterin + NADP+ <=> 7,8-Dihydrobiopterin + NADPH + H+ (R11765, EC 1.5.1.3). Catalysed by dihydrofolate reductase: QF118_07760.
- Molybdoenzyme molybdenum cofactor => Guanylyl molybdenum cofactor. Molybdoenzyme molybdenum cofactor + GTP <=> Guanylyl molybdenum cofactor + Diphosphate (R11581, EC 2.7.7.77). Catalysed by molybdenum cofactor guanylyltransferase: mobA (QF118_04575).
- THF-polyglutamate <=> THF-polyglutamate. ATP + THF-polyglutamate(n) + L-Glutamate <=> ADP + Orthophosphate + THF-polyglutamate(n+1) (R04241, EC 6.3.2.17). Catalysed by dihydrofolate synthase / folylpolyglutamate synthase: QF118_01245.

## Modules complete in this genome
- Molybdenum cofactor biosynthesis, GTP => molybdenum cofactor (M00880)
